Protein biosynthesis > translation initiation > Pre-Initiation Complex (PIC) module > eIF2 Met-tRNA binding factor activity > regulatory factor (eIF5C)
Spirodela polyrhiza, MapMan bin assignment (MapMan store resource 545)

Identifier: 17.3.1.2.3
Parent bin: Protein biosynthesis > translation initiation > Pre-Initiation Complex (PIC) module > eIF2 Met-tRNA binding factor activity

Genes assigned to this bin (2):
- spipo13g0032500
- spipo4g0042500
